Organism: Leuconostoc carnosum JB16. Proteins placed by automatic annotation (unreviewed entries).

Sub-pathway: (R)-pantoate from 3-methyl-2-oxobutanoate
Step 2 of 2: 2-dehydropantoate 2-reductase (EC 1.1.1.169). Genes: C270_02730 (K0D6E1), C270_06995 (K0DBS2)
  (R)-pantoate + NADP(+) = 2-dehydropantoate + NADPH + H(+) [RHEA:16233]

Pathway: (R)-pantothenate biosynthesis (cofactor biosynthesis) in Leuconostoc carnosum JB16.
